# O-Antigen repeat unit biosynthesis - Alloactinosynnema sp. L-07
KEGG pathway alo00542
Organism: Alloactinosynnema sp. L-07 (Prokaryotes > Bacteria > Actinomycetota > Alloactinosynnema)
Derived from the reference map by orthology, which does not show that the pathway is active here.
Class: Metabolism > Glycan biosynthesis and metabolism

Genes:
  CRK59143: Undecaprenyl-phosphate N-acetylglucosaminyl 1-phosphate transferase [K02851; EC 2.7.8.33, 2.7.8.35]
